AGORA2 Bacillus massilioanorexius AP8: Glycerophospholipid metabolism (part 2 of 2)
Organism: Bacillus massilioanorexius AP8
188 reactions and 29 genes.

reaction | equation | compartment | EC | gene rule | PMID
AIHDUPDG: anteisoheptadecanoyl-UDP-glucosyltransferase (diglucosyl) | Monoglucosyl-1,2 dianteisoheptadecanoylglycerol + UDPglucose ⇌ Diglucosyl-1,2 dianteisoheptadecanoylglycerol + H+ + UDP | cytosol | - | - | -
IAHDGK: anteisoheptadecanoyl-Diacylglycerol kinase | 1,2-Dianteisoheptadecanoyl-sn-glycerol + ATP → ADP + H+ + 1,2-dianteisoheptadecanoyl-sn-glycerol 3-phosphate (14-methyl-hexadecanoyl, anteiso-C17) | cytosol | 2.7.1.107 | BN349_RS12350 | -
G3PATI14: isotetradecanoyl-glycerol-3-phosphate O-acyltransferase | Glycerol 3-phosphate + H+ + fa1coa,Iso-C14:0 CoA Isotetradecanoyl-CoA → 1-isotetradecanoyl-sn-glycerol 3-phosphate (12-methyl-tridecanoyl, iso-C14) + CoA | cytosol | 2.3.1.15 | BN349_RS06090 and BN349_RS10905 | -
ACOAAGPATI14: isotetradecanoyl-1-acylglycerol-3-phosphate O-acyltransferase | 1-isotetradecanoyl-sn-glycerol 3-phosphate (12-methyl-tridecanoyl, iso-C14) + fa1coa,Iso-C14:0 CoA Isotetradecanoyl-CoA → CoA + H+ + 1,2-diisotetradecanoyl-sn-glycerol 3-phosphate (12-methyl-tridecanoyl, iso-C14) | cytosol | 2.3.1.51 | BN349_RS08565 or BN349_RS09410 | -
DASYNI14: isotetradecanoyl-phosphatidate cytidylyltransferase | CTP + H+ + 1,2-diisotetradecanoyl-sn-glycerol 3-phosphate (12-methyl-tridecanoyl, iso-C14) → CDP-1,2-diisotetradecanoylglycerol (12-methyl-tridecanoyl, iso-C14) + Diphosphate | cytosol | 2.7.7.41 | BN349_RS10545 | -
PGSAI14: isotetradecanoyl-CDPdiacylglycerolsn-glycerol-3-phosphate 3-phosphatidyltransferase | CDP-1,2-diisotetradecanoylglycerol (12-methyl-tridecanoyl, iso-C14) + Glycerol 3-phosphate → CMP + H+ + Phosphatidylglycerophosphate (12-methyltridecanoyl, iso-C14) | cytosol | 2.7.8.5 | BN349_RS10340 | -
PGPPI14: isotetradecanoyl-Phosphatidylglycerophosphate phosphohydrolase | H2O + Phosphatidylglycerophosphate (12-methyltridecanoyl, iso-C14) → Phosphatidylglycerol (12-methyltridecanoyl, iso-C14) + phosphate | cytosol | 3.1.3.27 | BN349_RS23010 | -
PSSAI14: isotetradecanoyl-CDPdiacylglycerol-serine O-phosphatidyltransferase | CDP-1,2-diisotetradecanoylglycerol (12-methyl-tridecanoyl, iso-C14) + L-serine → CMP + H+ + Phosphatidylserine (12-methyl-tridecanoyl, iso-C14) | cytosol | 2.7.8.8 | BN349_RS12570 or BN349_RS17300 | -
PSDI14: isotetradecanoyl-phosphatidylserine decarboxylase | H+ + Phosphatidylserine (12-methyl-tridecanoyl, iso-C14) → CO2 + Phosphatidylethanolamine (12-methyl-tridecanoyl, iso-C14) | cytosol | 4.1.1.65 | BN349_RS12565 | -
G3PATI15: isopentadecanoyl-glycerol-3-phosphate O-acyltransferase | Glycerol 3-phosphate + H+ + fa3coa,Iso-C15:0 CoA Isopentadecanoyl-CoA → 1-isopentadecanoyl-sn-glycerol 3-phosphate (13-methyl-tetradecanoyl, iso-C15) + CoA | cytosol | 2.3.1.15 | BN349_RS06090 and BN349_RS10905 | -
ACOAAGPATI15: isopentadecanoyl-1-acylglycerol-3-phosphate O-acyltransferase | 1-isopentadecanoyl-sn-glycerol 3-phosphate (13-methyl-tetradecanoyl, iso-C15) + fa3coa,Iso-C15:0 CoA Isopentadecanoyl-CoA → CoA + H+ + 1,2-diisopentadecanoyl-sn-glycerol 3-phosphate (13-methyl-tetradecanoyl, iso-C15) | cytosol | 2.3.1.51 | BN349_RS08565 or BN349_RS09410 | -
DASYNI15: isopentadecanoyl-phosphatidate cytidylyltransferase | CTP + H+ + 1,2-diisopentadecanoyl-sn-glycerol 3-phosphate (13-methyl-tetradecanoyl, iso-C15) → CDP-1,2-diisopentadecanoylglycerol (13-methyl-tetradecanoyl, iso-C15) + Diphosphate | cytosol | 2.7.7.41 | BN349_RS10545 | -
PGSAI15: isopentadecanoyl-CDPdiacylglycerolsn-glycerol-3-phosphate 3-phosphatidyltransferase | CDP-1,2-diisopentadecanoylglycerol (13-methyl-tetradecanoyl, iso-C15) + Glycerol 3-phosphate → CMP + H+ + Phosphatidylglycerophosphate (13-methyltetradecanoyl, iso-C15) | cytosol | 2.7.8.5 | BN349_RS10340 | -
PGPPI15: isopentadecanoyl-Phosphatidylglycerophosphate phosphohydrolase | H2O + Phosphatidylglycerophosphate (13-methyltetradecanoyl, iso-C15) → Phosphatidylglycerol (13-methyltetradecanoyl, iso-C15) + phosphate | cytosol | 3.1.3.27 | BN349_RS23010 | -
PSSAI15: isopentadecanoyl-CDPdiacylglycerol-serine O-phosphatidyltransferase | CDP-1,2-diisopentadecanoylglycerol (13-methyl-tetradecanoyl, iso-C15) + L-serine → CMP + H+ + Phosphatidylserine (13-methyl-tetradecanoyl, iso-C15) | cytosol | 2.7.8.8 | BN349_RS17300 or BN349_RS12570 | -
PSDI15: isopentadecanoyl-phosphatidylserine decarboxylase | H+ + Phosphatidylserine (13-methyl-tetradecanoyl, iso-C15) → CO2 + Phosphatidylethanolamine (13-methyl-tetradecanoyl, iso-C15) | cytosol | 4.1.1.65 | BN349_RS12565 | -
G3PATI16: isohexadecanoyl-glycerol-3-phosphate O-acyltransferase | Glycerol 3-phosphate + H+ + fa6coa,Iso-C16:0 CoA Isohexadecanoyl-CoA → 1-isohexadecanoyl-sn-glycerol 3-phosphate (14-methyl-pentadecanoyl, iso-C16) + CoA | cytosol | 2.3.1.15 | BN349_RS06090 and BN349_RS10905 | -
ACOAAGPATI16: isohexadecanoyl-1-acylglycerol-3-phosphate O-acyltransferase | 1-isohexadecanoyl-sn-glycerol 3-phosphate (14-methyl-pentadecanoyl, iso-C16) + fa6coa,Iso-C16:0 CoA Isohexadecanoyl-CoA → CoA + H+ + 1,2-diisohexadecanoyl-sn-glycerol 3-phosphate (14-methyl-pentadecanoyl, iso-C16) | cytosol | 2.3.1.51 | BN349_RS09410 or BN349_RS08565 | -
DASYNI16: isohexadecanoyl-phosphatidate cytidylyltransferase | CTP + H+ + 1,2-diisohexadecanoyl-sn-glycerol 3-phosphate (14-methyl-pentadecanoyl, iso-C16) → CDP-1,2-diisohexadecanoylglycerol (14-methyl-pentadecanoyl, iso-C16) + Diphosphate | cytosol | 2.7.7.41 | BN349_RS10545 | -
PGSAI16: isohexadecanoyl-CDPdiacylglycerolsn-glycerol-3-phosphate 3-phosphatidyltransferase | CDP-1,2-diisohexadecanoylglycerol (14-methyl-pentadecanoyl, iso-C16) + Glycerol 3-phosphate → CMP + H+ + Phosphatidylglycerophosphate (14-methylpentadecanoyl, iso-C16) | cytosol | 2.7.8.5 | BN349_RS10340 | -
PGPPI16: isohexadecanoyl-Phosphatidylglycerophosphate phosphohydrolase | H2O + Phosphatidylglycerophosphate (14-methylpentadecanoyl, iso-C16) → Phosphatidylglycerol (14-methylpentadecanoyl, iso-C16) + phosphate | cytosol | 3.1.3.27 | BN349_RS23010 | -
PSSAI16: isohexadecanoyl-CDPdiacylglycerol-serine O-phosphatidyltransferase | CDP-1,2-diisohexadecanoylglycerol (14-methyl-pentadecanoyl, iso-C16) + L-serine → CMP + H+ + Phosphatidylserine (14-methyl-pentadecanoyl, iso-C16) | cytosol | 2.7.8.8 | BN349_RS12570 or BN349_RS17300 | -
PSDI16: isohexadecanoyl-phosphatidylserine decarboxylase | H+ + Phosphatidylserine (14-methyl-pentadecanoyl, iso-C16) → CO2 + Phosphatidylethanolamine (14-methyl-pentadecanoyl, iso-C16) | cytosol | 4.1.1.65 | BN349_RS12565 | -
G3PATI17: isoheptadecanoyl-glycerol-3-phosphate O-acyltransferase | Glycerol 3-phosphate + fa11coa, Iso-C17:0 CoA Isoheptadecanoyl-CoA → 1-isoheptadecanoyl-sn-glycerol 3-phosphate (15-methyl-hexadecanoyl, iso-C17) + CoA | cytosol | 2.3.1.15 | BN349_RS06090 and BN349_RS10905 | -
ACOAAGPATI17: isoheptadecanoyl-1-acylglycerol-3-phosphate O-acyltransferase | 1-isoheptadecanoyl-sn-glycerol 3-phosphate (15-methyl-hexadecanoyl, iso-C17) + fa11coa, Iso-C17:0 CoA Isoheptadecanoyl-CoA → CoA + 1,2-diisoheptadecanoyl-sn-glycerol 3-phosphate (15-methyl-hexadecanoyl, iso-C17) | cytosol | 2.3.1.51 | BN349_RS08565 or BN349_RS09410 | -
DASYNI17: isoheptadecanoyl-phosphatidate cytidylyltransferase | CTP + H+ + 1,2-diisoheptadecanoyl-sn-glycerol 3-phosphate (15-methyl-hexadecanoyl, iso-C17) → CDP-1,2-diisoheptadecanoylglycerol (15-methyl-hexadecanoyl, iso-C17) + Diphosphate | cytosol | 2.7.7.41 | BN349_RS10545 | -
PGSAI17: isoheptadecanoyl-CDPdiacylglycerolsn-glycerol-3-phosphate 3-phosphatidyltransferase | CDP-1,2-diisoheptadecanoylglycerol (15-methyl-hexadecanoyl, iso-C17) + Glycerol 3-phosphate → CMP + H+ + Phosphatidylglycerophosphate (15-methyl-hexadecanoyl, iso-C17) | cytosol | 2.7.8.5 | BN349_RS10340 | -
PGPPI17: isoheptadecanoyl-Phosphatidylglycerophosphate phosphohydrolase | H2O + Phosphatidylglycerophosphate (15-methyl-hexadecanoyl, iso-C17) → Phosphatidylglycerol (15-methyl-hexadecanoyl, iso-C17) + phosphate | cytosol | 3.1.3.27 | BN349_RS23010 | -
PSSAI17: isoheptadecanoyl-CDPdiacylglycerol-serine O-phosphatidyltransferase | CDP-1,2-diisoheptadecanoylglycerol (15-methyl-hexadecanoyl, iso-C17) + L-serine → CMP + H+ + Phosphatidylserine (15-methyl-hexadecanoyl, iso-C17) | cytosol | 2.7.8.8 | BN349_RS17300 or BN349_RS12570 | -
PSDI17: isoheptadecanoyl-phosphatidylserine decarboxylase | H+ + Phosphatidylserine (15-methyl-hexadecanoyl, iso-C17) → CO2 + Phosphatidylethanolamine (15-methyl-hexadecanoyl, iso-C17) | cytosol | 4.1.1.65 | BN349_RS12565 | -
PAI17P: isoheptadecanoyl-phosphatidic acid phosphatase | H2O + 1,2-diisoheptadecanoyl-sn-glycerol 3-phosphate (15-methyl-hexadecanoyl, iso-C17) → 1,2-Diisoheptadecanoyl-sn-glycerol + phosphate | cytosol | 3.1.3.4 | - | -
IHDGK: isoheptadecanoyl-Diacylglycerol kinase | 1,2-Diisoheptadecanoyl-sn-glycerol + ATP → ADP + H+ + 1,2-diisoheptadecanoyl-sn-glycerol 3-phosphate (15-methyl-hexadecanoyl, iso-C17) | cytosol | 2.7.1.107 | BN349_RS12350 | -
G3PCT: glycerol-3-phosphate cytidylyltransferase | CTP + Glycerol 3-phosphate + H+ → CDPglycerol + Diphosphate | cytosol | 2.7.7.39 | - | -
G3PD1: Glycerol-3-Phosphate Dehydrogenase (NAD) | Glycerol 3-phosphate + NAD+ ⇌ Dihydroxyacetone phosphate + H+ + NADH | cytosol | 1.1.1.94 | BN349_RS09370 | -
ALKP: Alkaline Phosphatase | Dihydroxyacetone phosphate + H2O → glycerone + phosphate | cytosol | 3.1.3.1 | BN349_RS14835 or BN349_RS15815 | -
G3PD2: glycerol-3-phosphate dehydrogenase (NADP) | Glycerol 3-phosphate + NADP+ → Dihydroxyacetone phosphate + H+ + NADPH | cytosol | 1.1.1.94 | BN349_RS09370 | -
G3PD5: glycerol-3-phosphate dehydrogenase (ubiquinone-8) | Glycerol 3-phosphate + Ubiquinone-8 → Dihydroxyacetone phosphate + Ubiquinol-8 | cytosol | 1.1.99.5 | BN349_RS00600 or (unknown gene and BN349_RS00605) | -
G3PD6: glycerol-3-phosphate dehydrogenase (menaquinone-8) | Glycerol 3-phosphate + Menaquinone 8 → Dihydroxyacetone phosphate + Menaquinol 8 | cytosol | 1.1.99.5 | BN349_RS00600 or (unknown gene and BN349_RS00605) | -
G3PD7: glycerol-3-phosphate dehydrogenase (demethylmenaquinone-8) | 2-Demethylmenaquinone 8 + Glycerol 3-phosphate → 2-Demethylmenaquinol 8 + Dihydroxyacetone phosphate | cytosol | 1.1.99.5 | BN349_RS00600 or (unknown gene and BN349_RS00605) | -
G3PD8i: glycerol 3 phosphate dehydrogenase FAD irreversible | FAD + Glycerol 3-phosphate → Dihydroxyacetone phosphate + FADH2 | cytosol | - | BN349_RS00600 or BN349_RS00605 | -
PSSA140: Phosphatidylserine syntase (n-C14:0) | CDP-1,2-ditetradecanoylglycerol + L-serine → CMP + H+ + phosphatidylserine (ditetradecanoyl, n-C14:0) | cytosol | 2.7.8.8 | BN349_RS17300 or BN349_RS12570 | -
PSD140: Phosphatidylserine decarboxylase (n-C14:0) | H+ + phosphatidylserine (ditetradecanoyl, n-C14:0) → CO2 + phosphatidylethanolamine (ditetradecanoyl, n-C14:0) | cytosol | 4.1.1.65 | BN349_RS12565 | -
APAT: apolipoprotein N acyl transferase | Acetyl-CoA + H2O + 2,3,4,5-Tetrahydrodipicolinate ⇌ N Acetyl L 2 amino 6 oxopimelate + CoA | cytosol | 2.3.1.- | BN349_RS11570 | -
DAGK120: diacylglycerol kinase (n-C12:0) | 1,2-Diacyl-sn-glycerol (didodecanoyl, n-C12:0) + ATP → ADP + H+ + 1,2-didodecanoyl-sn-glycerol 3-phosphate | cytosol | 2.7.1.107 | BN349_RS12350 | -
DAGK140: diacylglycerol kinase (n-C14:0) | 1,2-Diacyl-sn-glycerol (ditetradecanoyl, n-C14:0) + ATP → ADP + H+ + 1,2-ditetradecanoyl-sn-glycerol 3-phosphate | cytosol | 2.7.1.107 | BN349_RS12350 | -
DAGK141: diacylglycerol kinase (n-C14:1) | 1,2-Diacyl-sn-glycerol (ditetradec-7-enoyl, n-C14:1) + ATP → ADP + H+ + 1,2-ditetradec-7-enoyl-sn-glycerol 3-phosphate | cytosol | 2.7.1.107 | BN349_RS12350 | -
DAGK160: diacylglycerol kinase (n-C16:0) | 1,2-Diacyl-sn-glycerol (dihexadecanoyl, n-C16:0) + ATP → ADP + H+ + 1,2-dihexadecanoyl-sn-glycerol 3-phosphate | cytosol | 2.7.1.107 | BN349_RS12350 | -
DAGK161: diacylglycerol kinase (n-C16:1) | 1,2-Diacyl-sn-glycerol (dihexadec-9-enoyl, n-C16:1) + ATP → ADP + H+ + 1,2-dihexadec-9-enoyl-sn-glycerol 3-phosphate | cytosol | 2.7.1.107 | BN349_RS12350 | -
DAGK180: diacylglycerol kinase (n-C18:0) | 1,2-Diacyl-sn-glycerol (dioctadecanoyl, n-C18:0) + ATP → ADP + H+ + 1,2-dioctadecanoyl-sn-glycerol 3-phosphate | cytosol | 2.7.1.107 | BN349_RS12350 | -
DAGK181: diacylglycerol kinase (n-C18:1) | 1,2-Diacyl-sn-glycerol (dioctadec-11-enoyl, n-C18:1) + ATP → ADP + H+ + 1,2-dioctadec-11-enoyl-sn-glycerol 3-phosphate | cytosol | 2.7.1.107 | BN349_RS12350 | -
GPDDA1: Glycerophosphodiester Phosphodiesterase (Glycerophosphocholine) | sn-Glycero-3-phosphocholine + H2O → Choline + Glycerol 3-phosphate + H+ | cytosol | 3.1.4.2, 3.1.4.46 | BN349_RS05575 or BN349_RS05930 or BN349_RS24740 | -
IAPDGK: anteisopentadecanoyl-Diacylglycerol kinase | 1,2-Dianteisopentadecanoyl-sn-glycerol + ATP → ADP + H+ + 1,2-dianteisopentadecanoyl-sn-glycerol 3-phosphate (12-methyl-tetradecanoyl, anteiso-C15) | cytosol | 2.7.1.107 | BN349_RS12350 | -
IHXDGK: isohexadecanoyl-Diacylglycerol kinase | 1,2-Diisohexadecanoyl-sn-glycerol + ATP → ADP + H+ + 1,2-diisohexadecanoyl-sn-glycerol 3-phosphate (14-methyl-pentadecanoyl, iso-C16) | cytosol | 2.7.1.107 | BN349_RS12350 | -
IPDGK: isopentadecanoyl-Diacylglycerol kinase | 1,2-Diisopentadecanoyl-sn-glycerol + ATP → ADP + H+ + 1,2-diisopentadecanoyl-sn-glycerol 3-phosphate (13-methyl-tetradecanoyl, iso-C15) | cytosol | 2.7.1.107 | BN349_RS12350 | -
ITDGK: isotetradecanoyl-Diacylglycerol kinase | 1,2-Diisotetradecanoyl-sn-glycerol + ATP → ADP + H+ + 1,2-diisotetradecanoyl-sn-glycerol 3-phosphate (12-methyl-tridecanoyl, iso-C14) | cytosol | 2.7.1.107 | BN349_RS12350 | -
LPLIPAL1E120: Lysophospholipase L1 (2-acylglycerophosphoethanolamine, n-C12:0) | 1-Acyl-sn-glycero-3-phosphoethanolamine (n-C12:0) + H2O → laurate + sn-Glycero-3-phosphoethanolamine + H+ | cytosol | 3.1.1.5 | BN349_RS23445 or BN349_RS19185 | -
GPDDA2: Glycerophosphodiester phosphodiesterase (Glycerophosphoethanolamine) | sn-Glycero-3-phosphoethanolamine + H2O → Ethanolamine + Glycerol 3-phosphate + H+ | cytosol | 3.1.4.46 | BN349_RS05575 or BN349_RS05930 or BN349_RS24740 | -
LPLIPAL1E140: Lysophospholipase L1 (2-acylglycerophosphoethanolamine, n-C14:0) | 1-Acyl-sn-glycero-3-phosphoethanolamine (n-C14:0) + H2O → sn-Glycero-3-phosphoethanolamine + H+ + tetradecanoate (n-C14:0) | cytosol | 3.1.1.5 | BN349_RS23445 or BN349_RS19185 | -
LPLIPAL1E141: Lysophospholipase L1 (2-acylglycerophosphoethanolamine, n-C14:1) | 1-Acyl-sn-glycero-3-phosphoethanolamine (n-C14:1) + H2O → sn-Glycero-3-phosphoethanolamine + H+ + tetradecenoate (n-C14:1) | cytosol | 3.1.1.5 | BN349_RS23445 or BN349_RS19185 | -
LPLIPAL1E160: Lysophospholipase L1 (2-acylglycerophosphoethanolamine, n-C16:0) | 1-Acyl-sn-glycero-3-phosphoethanolamine (n-C16:0) + H2O → sn-Glycero-3-phosphoethanolamine + H+ + Hexadecanoate (n-C16:0) | cytosol | 3.1.1.5 | BN349_RS23445 or BN349_RS19185 | -
LPLIPAL1E161: Lysophospholipase L1 (2-acylglycerophosphoethanolamine, n-C16:1) | 1-Acyl-sn-glycero-3-phosphoethanolamine (n-C16:1) + H2O → sn-Glycero-3-phosphoethanolamine + H+ + Hexadecenoate (n-C16:1) | cytosol | 3.1.1.5 | BN349_RS19185 or BN349_RS23445 | -
LPLIPAL1E180: Lysophospholipase L1 (2-acylglycerophosphoethanolamine, n-C18:0) | 1-Acyl-sn-glycero-3-phosphoethanolamine (n-C18:0) + H2O → sn-Glycero-3-phosphoethanolamine + H+ + octadecanoate (n-C18:0) | cytosol | 3.1.1.5 | BN349_RS19185 or BN349_RS23445 | -
LPLIPAL1E181: Lysophospholipase L1 (2-acylglycerophosphoethanolamine, n-C18:1) | 1-Acyl-sn-glycero-3-phosphoethanolamine (n-C18:1) + H2O → sn-Glycero-3-phosphoethanolamine + H+ + octadecenoate (n-C18:1) | cytosol | 3.1.1.5 | BN349_RS23445 or BN349_RS19185 | -
LPLIPAL1G120: Lysophospholipase L1 (2-acylglycerophosphoglycerol, n-C12:0) | 1-Acyl-sn-glycero-3-phosphoglycerol (n-C12:0) + H2O → laurate + Glycerophosphoglycerol + H+ | cytosol | 3.1.1.5 | BN349_RS19185 or BN349_RS23445 | -
GPDDA4: Glycerophosphodiester phosphodiesterase (Glycerophosphoglycerol) | Glycerophosphoglycerol + H2O → Glycerol 3-phosphate + Glycerol + H+ | cytosol | 3.1.4.46 | BN349_RS24740 or BN349_RS05930 or BN349_RS05575 | -
LPLIPAL1G140: Lysophospholipase L1 (2-acylglycerophosphoglycerol, n-C14:0) | 1-Acyl-sn-glycero-3-phosphoglycerol (n-C14:0) + H2O → Glycerophosphoglycerol + H+ + tetradecanoate (n-C14:0) | cytosol | 3.1.1.5 | BN349_RS23445 or BN349_RS19185 | -
LPLIPAL1G141: Lysophospholipase L1 (2-acylglycerophosphoglycerol, n-C14:1) | 1-Acyl-sn-glycero-3-phosphoglycerol (n-C14:1) + H2O → Glycerophosphoglycerol + H+ + tetradecenoate (n-C14:1) | cytosol | 3.1.1.5 | BN349_RS23445 or BN349_RS19185 | -
LPLIPAL1G160: Lysophospholipase L1 (2-acylglycerophosphoglycerol, n-C16:0) | 1-Acyl-sn-glycero-3-phosphoglycerol (n-C16:0) + H2O → Glycerophosphoglycerol + H+ + Hexadecanoate (n-C16:0) | cytosol | 3.1.1.5 | BN349_RS19185 or BN349_RS23445 | -
LPLIPAL1G161: Lysophospholipase L1 (2-acylglycerophosphoglycerol, n-C16:1) | 1-Acyl-sn-glycero-3-phosphoglycerol (n-C16:1) + H2O → Glycerophosphoglycerol + H+ + Hexadecenoate (n-C16:1) | cytosol | 3.1.1.5 | BN349_RS19185 or BN349_RS23445 | -
LPLIPAL1G180: Lysophospholipase L1 (2-acylglycerophosphoglycerol, n-C18:0) | 1-Acyl-sn-glycero-3-phosphoglycerol (n-C18:0) + H2O → Glycerophosphoglycerol + H+ + octadecanoate (n-C18:0) | cytosol | 3.1.1.5 | BN349_RS19185 or BN349_RS23445 | -
LPLIPAL1G181: Lysophospholipase L1 (2-acylglycerophosphoglycerol, n-C18:1) | 1-Acyl-sn-glycero-3-phosphoglycerol (n-C18:1) + H2O → Glycerophosphoglycerol + H+ + octadecenoate (n-C18:1) | cytosol | 3.1.1.5 | BN349_RS19185 or BN349_RS23445 | -
LPLIPAL2A120: Lysophospholipase L2 (2-acylglycerophosphotidate, n-C12:0) | 2-dodecanoyl-sn-glycerol 3-phosphate + H2O → laurate + Glycerol 3-phosphate + 2 H+ | cytosol | 3.1.1.5 | BN349_RS19185 or BN349_RS23445 | -
LPLIPAL2A140: Lysophospholipase L2 (2-acylglycerophosphotidate, n-C14:0) | 2-tetradecanoyl-sn-glycerol 3-phosphate + H2O → Glycerol 3-phosphate + 2 H+ + tetradecanoate (n-C14:0) | cytosol | 3.1.1.5 | BN349_RS19185 or BN349_RS23445 | -
LPLIPAL2A141: Lysophospholipase L2 (2-acylglycerophosphotidate, n-C14:1) | 2-tetradec-7-enoyl-sn-glycerol 3-phosphate + H2O → Glycerol 3-phosphate + 2 H+ + tetradecenoate (n-C14:1) | cytosol | 3.1.1.5 | BN349_RS23445 or BN349_RS19185 | -
LPLIPAL2A160: Lysophospholipase L2 (2-acylglycerophosphotidate, n-C16:0) | 2-hexadecanoyl-sn-glycerol 3-phosphate + H2O → Glycerol 3-phosphate + 2 H+ + Hexadecanoate (n-C16:0) | cytosol | 3.1.1.5 | BN349_RS19185 or BN349_RS23445 | -
LPLIPAL2A161: Lysophospholipase L2 (2-acylglycerophosphotidate, n-C16:1) | 2-hexadec-9-enoyl-sn-glycerol 3-phosphate + H2O → Glycerol 3-phosphate + 2 H+ + Hexadecenoate (n-C16:1) | cytosol | 3.1.1.5 | BN349_RS19185 or BN349_RS23445 | -
LPLIPAL2A180: Lysophospholipase L2 (2-acylglycerophosphotidate, n-C18:0) | 2-octadecanoyl-sn-glycerol 3-phosphate + H2O → Glycerol 3-phosphate + 2 H+ + octadecanoate (n-C18:0) | cytosol | 3.1.1.5 | BN349_RS19185 or BN349_RS23445 | -
LPLIPAL2A181: Lysophospholipase L2 (2-acylglycerophosphotidate, n-C18:1) | 2-octadec-11-enoyl-sn-glycerol 3-phosphate + H2O → Glycerol 3-phosphate + 2 H+ + octadecenoate (n-C18:1) | cytosol | 3.1.1.5 | BN349_RS19185 or BN349_RS23445 | -
LPLIPAL2E120: Lysophospholipase L2 (2-acylglycerophosphoethanolamine, n-C12:0) | 2-Acyl-sn-glycero-3-phosphoethanolamine (n-C12:0) + H2O → laurate + sn-Glycero-3-phosphoethanolamine + H+ | cytosol | 3.1.1.5 | BN349_RS19185 or BN349_RS23445 | -
LPLIPAL2E140: Lysophospholipase L2 (2-acylglycerophosphoethanolamine, n-C14:0) | 2-Acyl-sn-glycero-3-phosphoethanolamine (n-C14:0) + H2O → sn-Glycero-3-phosphoethanolamine + H+ + tetradecanoate (n-C14:0) | cytosol | 3.1.1.5 | BN349_RS23445 or BN349_RS19185 | -
LPLIPAL2E141: Lysophospholipase L2 (2-acylglycerophosphoethanolamine, n-C14:1) | 2-Acyl-sn-glycero-3-phosphoethanolamine (n-C14:1) + H2O → sn-Glycero-3-phosphoethanolamine + H+ + tetradecenoate (n-C14:1) | cytosol | 3.1.1.5 | BN349_RS19185 or BN349_RS23445 | -
LPLIPAL2E160: Lysophospholipase L2 (2-acylglycerophosphoethanolamine, n-C16:0) | 2-Acyl-sn-glycero-3-phosphoethanolamine (n-C16:0) + H2O → sn-Glycero-3-phosphoethanolamine + H+ + Hexadecanoate (n-C16:0) | cytosol | 3.1.1.5 | BN349_RS19185 or BN349_RS23445 | -
LPLIPAL2E161: Lysophospholipase L2 (2-acylglycerophosphoethanolamine, n-C16:1) | 2-Acyl-sn-glycero-3-phosphoethanolamine (n-C16:1) + H2O → sn-Glycero-3-phosphoethanolamine + H+ + Hexadecenoate (n-C16:1) | cytosol | 3.1.1.5 | BN349_RS23445 or BN349_RS19185 | -
LPLIPAL2E180: Lysophospholipase L2 (2-acylglycerophosphoethanolamine, n-C18:0) | 2-Acyl-sn-glycero-3-phosphoethanolamine (n-C18:0) + H2O → sn-Glycero-3-phosphoethanolamine + H+ + octadecanoate (n-C18:0) | cytosol | 3.1.1.5 | BN349_RS19185 or BN349_RS23445 | -
LPLIPAL2E181: Lysophospholipase L2 (2-acylglycerophosphoethanolamine, n-C18:1) | 2-Acyl-sn-glycero-3-phosphoethanolamine (n-C18:1) + H2O → sn-Glycero-3-phosphoethanolamine + H+ + octadecenoate (n-C18:1) | cytosol | 3.1.1.5 | BN349_RS23445 or BN349_RS19185 | -
LPLIPAL2G120: Lysophospholipase L2 (2-acylglycerophosphoglycerol, n-C12:0) | 2-Acyl-sn-glycero-3-phosphoglycerol (n-C12:0) + H2O → laurate + Glycerophosphoglycerol + H+ | cytosol | 3.1.1.5 | BN349_RS23445 or BN349_RS19185 | -
LPLIPAL2G140: Lysophospholipase L2 (2-acylglycerophosphoglycerol, n-C14:0) | 2-Acyl-sn-glycero-3-phosphoglycerol (n-C14:0) + H2O → Glycerophosphoglycerol + H+ + tetradecanoate (n-C14:0) | cytosol | 3.1.1.5 | BN349_RS19185 or BN349_RS23445 | -
LPLIPAL2G141: Lysophospholipase L2 (2-acylglycerophosphoglycerol, n-C14:1) | 2-Acyl-sn-glycero-3-phosphoglycerol (n-C14:1) + H2O → Glycerophosphoglycerol + H+ + tetradecenoate (n-C14:1) | cytosol | 3.1.1.5 | BN349_RS19185 or BN349_RS23445 | -
LPLIPAL2G160: Lysophospholipase L2 (2-acylglycerophosphoglycerol, n-C16:0) | 2-Acyl-sn-glycero-3-phosphoglycerol (n-C16:0) + H2O → Glycerophosphoglycerol + H+ + Hexadecanoate (n-C16:0) | cytosol | 3.1.1.5 | BN349_RS19185 or BN349_RS23445 | -
LPLIPAL2G161: Lysophospholipase L2 (2-acylglycerophosphoglycerol, n-C16:1) | 2-Acyl-sn-glycero-3-phosphoglycerol (n-C16:1) + H2O → Glycerophosphoglycerol + H+ + Hexadecenoate (n-C16:1) | cytosol | 3.1.1.5 | BN349_RS23445 or BN349_RS19185 | -
LPLIPAL2G180: Lysophospholipase L2 (2-acylglycerophosphoglycerol, n-C18:0) | 2-Acyl-sn-glycero-3-phosphoglycerol (n-C18:0) + H2O → Glycerophosphoglycerol + H+ + octadecanoate (n-C18:0) | cytosol | 3.1.1.5 | BN349_RS19185 or BN349_RS23445 | -
LPLIPAL2G181: Lysophospholipase L2 (2-acylglycerophosphoglycerol, n-C18:1) | 2-Acyl-sn-glycero-3-phosphoglycerol (n-C18:1) + H2O → Glycerophosphoglycerol + H+ + octadecenoate (n-C18:1) | cytosol | 3.1.1.5 | BN349_RS23445 or BN349_RS19185 | -